A KEGG organism pathway
Organism: Plectropomus leopardus (leopard coralgrouper) (Eukaryotes > Animals > Fishes > other Teleostei)
Projected from a reference pathway through KEGG orthologs, so not all of it need apply to this organism.

Genes:
eif2s1b (121955089): eukaryotic translation initiation factor 2 subunit 1b isoform X1 [K03237]
eif2s2 (121947456): translation initiation factor 2 subunit 2 [K03238]
eif2b1 (121960252): translation initiation factor eIF-2B subunit alpha [K03239]
121965318: translation initiation factor eIF-2B subunit alpha [K03239]
eif2b5 (121951728): translation initiation factor eIF-2B subunit epsilon [K03240]
eif2b3 (121951988): translation initiation factor eIF-2B subunit gamma [K03241]
eif2s3 (121938871): translation initiation factor 2 subunit 3 [K03242]
eif2b4 (121956000): translation initiation factor eIF-2B subunit delta [K03680]
eif2b2 (121955603): translation initiation factor eIF-2B subunit beta [K03754]
121965714: translation initiation factor eIF-2B subunit beta [K03754]
hspa9 (121947865): molecular chaperone DnaK [K04043]
hspd1 (121965262): chaperonin GroEL [K04077; EC 5.6.1.7]
hsp90ab1 (121955088): molecular chaperone HtpG [K04079]
hsp90aa1.2 (121955147): molecular chaperone HtpG [K04079]
hsp90aa1.1 (121955148): molecular chaperone HtpG [K04079]
atf4a (121942202): cyclic AMP-dependent transcription factor ATF-4 [K04374]
atf4b (121957242): activating transcription factor 4b [K04374]
ddit3 (121957908): DNA damage-inducible transcript 3 protein [K04452]
hdr (121944916): tumor necrosis factor receptor superfamily member 10A/B [K04722]
tnfrsfa (121959704): tumor necrosis factor receptor superfamily member 10A/B [K04722]
ppp1cc (121944027): serine/threonine-protein phosphatase PP1-gamma catalytic subunit A [K06269; EC 3.1.3.16]
121953625: LOW QUALITY PROTEIN: serine/threonine-protein phosphatase PP1-beta catalytic subunit-like [K06269; EC 3.1.3.16]
121955123: serine/threonine-protein phosphatase PP1-beta catalytic subunit-like [K06269; EC 3.1.3.16]
ppp1caa (121956454): protein phosphatase 1, catalytic subunit, alpha isozyme a [K06269; EC 3.1.3.16]
ppp1cab (121958438): protein phosphatase 1, catalytic subunit, alpha isozyme b [K06269; EC 3.1.3.16]
121961997: serine/threonine-protein phosphatase PP1-beta catalytic subunit-like [K06269; EC 3.1.3.16]
mtor (121946537): serine/threonine-protein kinase mTOR [K07203; EC 2.7.11.1]
rptor (121941941): LOW QUALITY PROTEIN: regulatory-associated protein of mTOR [K07204]
121953840: glutathione-specific gamma-glutamylcyclotransferase [K07232; EC 4.3.2.7]
chac1 (121955805): glutathione-specific gamma-glutamylcyclotransferase [K07232; EC 4.3.2.7]
chac2 (121958756): glutathione-specific gamma-glutamylcyclotransferase [K07232; EC 4.3.2.7]
mlst8 (121958732): target of rapamycin complex subunit lst8 [K08266]
121954934: DNA damage-inducible transcript 4 protein-like [K08270]
ddit4 (121958878): DNA damage-inducible transcript 4 protein [K08270]
zgc:92606 (121945307): gamma-aminobutyric acid receptor-associated protein-like 1 [K08341]
gabarapl2 (121949752): gamma-aminobutyric acid receptor-associated protein-like 2 [K08341]
121962303: gamma-aminobutyric acid receptor-associated protein [K08341]
lonp1 (121941221): lon protease homolog, mitochondrial [K08675; EC 3.4.21.53]
eif2ak3 (121953982): LOW QUALITY PROTEIN: eukaryotic translation initiation factor 2-alpha kinase 3 [K08860; EC 2.7.11.1]
atf3 (121955736): cyclic AMP-dependent transcription factor ATF-3 [K09032]
atf5b (121943715): uncharacterized protein LOC121943715 [K09044]
121965721: uncharacterized protein LOC121965721 [K09044]
hspa5 (121959783): endoplasmic reticulum chaperone BiP [K09490; EC 5.6.1.10]
telo2 (121958396): telomere length regulation protein [K11137]
akt1s1 (121957065): uncharacterized protein akt1s1 [K16184]
eif2ak1 (121958895): eukaryotic translation initiation factor 2-alpha kinase 1 isoform X1 [K16194; EC 2.7.11.1]
121954255: interferon-induced, double-stranded RNA-activated protein kinase-like isoform X1 [K16195; EC 2.7.11.1]
121954256: interferon-induced, double-stranded RNA-activated protein kinase-like isoform X1 [K16195; EC 2.7.11.1]
121954257: interferon-induced, double-stranded RNA-activated protein kinase-like isoform X1 [K16195; EC 2.7.11.1]
121954451: interferon-induced, double-stranded RNA-activated protein kinase-like isoform X1 [K16195; EC 2.7.11.1]
121954878: interferon-induced, double-stranded RNA-activated protein kinase-like [K16195; EC 2.7.11.1]
eif2ak4 (121953741): eIF-2-alpha kinase GCN2 [K16196; EC 2.7.11.1]
ppp1r15b (121940015): protein phosphatase 1 regulatory subunit 15B [K17558]
ppp1r15b (121949935): protein phosphatase 1 regulatory subunit 15B [K17558]
trib3 (121959968): tribbles homolog 3 [K19518]
grb10b (121945454): growth factor receptor-bound protein 10 [K20064]
121958200: growth factor receptor-bound protein 10 [K20064]
deptor (121946248): DEP domain-containing mTOR-interacting protein isoform X1 [K20402]
si:dkeyp-97e7.9 (121955443): DEP domain-containing mTOR-interacting protein [K20402]
tti1 (121947060): TELO2-interacting protein 1 [K20403]
121958480: fibroblast growth factor 21-like [K22429]
chchd2 (121943339): coiled-coil-helix-coiled-coil-helix domain-containing protein 2 [K22758]
chchd10 (121963603): coiled-coil-helix-coiled-coil-helix domain-containing protein 10 [K22759]
oma1 (121939698): metalloendopeptidase OMA1, mitochondrial [K23010; EC 3.4.24.-]

Name of this pathway: Integrated stress response (ISR) signaling pathway - Plectropomus leopardus (leopard coralgrouper)
KEGG pathway plep04156
Class: Cellular Processes > Cell growth and death
